CDP-diacylglycerol biosynthesis II

Organism: Dioscorea rotundata
Source: DrotundataCyc enzyme list, placed on PMN pathways by enzyme name (computationally predicted pathway/genome database)

Identifier: PWY0-1319
Pathway class: CDP-diacylglycerol Biosynthesis
Part of: phosphatidylglycerol biosynthesis I (plastidic)
Linked pathways: glycerone phosphate -> glycolysis I (from glucose 6-phosphate); a CDP-diacylglycerol -> cardiolipin biosynthesis I -> phosphatidylserine and phosphatidylethanolamine biosynthesis I
Evidence in the reference record: experimental

Summary (from the reference record of this pathway):
This pathway occurs in the plastid. It supplies CDP-diacylglycerol for phosphatidylglycerol biosynthesis. Plastid envelop and thylakoid membranes are predominated by glycolipids. Phosphatidylglycerol is the the only phospholipid found in chloroplast thylakoids, and is critical for the structural and functional integrity of the thylakoid membranes. Note that this pathway is different from CDP-diacylglycerol biosynthesis I. For the two acyl transfer reactions, the acyl donors are acyl-ACP, not acyl-CoA. In this pathway, phosphatidylglycerol is assembled de novo from the newly synthesized fatty acids (acyl-ACPs) within the plastid. It is also referred as the prokaryotic pathway. In Arabidopsis, this pathway accounts for about 85% of phosphatidylglycerol in the plastid.

Reactions in order:
1. glycerone phosphate + NAD(P)H + H+ => sn-glycerol 3-phosphate + NAD(P)+ (EC 1.1.1.94; GLYC3PDEHYDROGBIOSYN-RXN)
   no enzyme is linked to this step in the database
2. an acyl-[acyl-carrier protein] + sn-glycerol 3-phosphate => a 2-lysophosphatidate + a soluble [acyl-carrier protein] (EC 2.3.1.15; RXN-10462)
   enzyme: acyl-acp:sn-glycerol-3-phosphate 1-O-acyltransferase, encoded by DRNTG_31784, DRNTG_09799, DRNTG_11655, DRNTG_12662, DRNTG_13020, DRNTG_15235, DRNTG_25078, DRNTG_01551, DRNTG_28583, DRNTG_31420
3. a 2-lysophosphatidate + an acyl-[acyl-carrier protein] => a phosphatidate + a soluble [acyl-carrier protein] (EC 2.3.1.51; 1-ACYLGLYCEROL-3-P-ACYLTRANSFER-RXN)
   no enzyme is linked to this step in the database
4. CTP + a phosphatidate + H+ => a CDP-diacylglycerol + diphosphate (EC 2.7.7.41; CDPDIGLYSYN-RXN)
   enzyme: CTP:phosphatidate cytidyltransferase, encoded by DRNTG_24285, DRNTG_17400, DRNTG_21319, DRNTG_22026

Genes (14): DRNTG_31784, DRNTG_09799, DRNTG_11655, DRNTG_12662, DRNTG_13020, DRNTG_15235, DRNTG_25078, DRNTG_01551, DRNTG_28583, DRNTG_31420, DRNTG_24285, DRNTG_17400, DRNTG_21319, DRNTG_22026
